Viral life cycle - HIV-1 - Pseudomonas sediminis
KEGG pathway psej03250
Organism: Pseudomonas sediminis (Prokaryotes > Bacteria > other Gammaproteobacteria > Pseudomonas)
The steps and any description are KEGG's general ones. This genome's genes are matched to them by orthology.
Class: Genetic Information Processing > Information processing in viruses

Genes:
  HNQ25_18050: peptidylprolyl isomerase [K03767; EC 5.2.1.8]
